A KEGG organism pathway
Organism: Pungitius pungitius (ninespine stickleback) (Eukaryotes > Animals > Fishes > other Teleostei)
Projected from a reference pathway through KEGG orthologs, so not all of it need apply to this organism.

[Reaction sequence 1 (genes listed for only part of it)]
Step 1: UDP-N-acetyl-alpha-D-glucosamine => N-Acetyl-D-mannosamine. UDP-N-acetyl-alpha-D-glucosamine + H2O <=> N-Acetyl-D-mannosamine + UDP (R00414, EC 3.2.1.183). Catalysed by bifunctional UDP-N-acetylglucosamine 2-epimerase / N-acetylmannosamine kinase: gne (119217580).
Step 2: N-Acetyl-D-mannosamine => N-Acetyl-D-mannosamine 6-phosphate. ATP + N-Acetyl-D-mannosamine <=> ADP + N-Acetyl-D-mannosamine 6-phosphate (R02705, EC 2.7.1.60). Catalysed by bifunctional UDP-N-acetylglucosamine 2-epimerase / N-acetylmannosamine kinase: gne.
Step 3: N-Acetyl-D-mannosamine 6-phosphate <=> N-Acetylneuraminate 9-phosphate. N-Acetylneuraminate 9-phosphate + Orthophosphate <=> N-Acetyl-D-mannosamine 6-phosphate + Phosphoenolpyruvate + H2O (R04435, EC 2.5.1.56, 2.5.1.57). Catalysed by sialic acid synthase: nansa (119218410).
Step 4: N-Acetylneuraminate 9-phosphate => N-Acetylneuraminate. N-Acetylneuraminate 9-phosphate + H2O <=> N-Acetylneuraminate + Orthophosphate (R01805, EC 3.1.3.29). Catalysed by N-acylneuraminate-9-phosphatase: nanp (119214182).
Step 5: N-Acetylneuraminate <=> CMP-N-acetylneuraminate. CTP + N-Acetylneuraminate <=> Diphosphate + CMP-N-acetylneuraminate (R01117, EC 2.7.7.43). Catalysed by N-acylneuraminate/3-deoxy-D-glycero-D-galacto-nononate cytidylyltransferase: cmasa (119222965).
Step 6: CMP-N-acetylneuraminate => CMP-N-glycoloylneuraminate. Reaction R01115. No gene is listed for this step.

[Further reactions]
UDP-glucose => UDP-glucuronate. UDP-glucose + H2O + 2 NAD+ <=> UDP-glucuronate + 2 NADH + 2 H+ (R00286, EC 1.1.1.22). Catalysed by UDPglucose 6-dehydrogenase: ugdh (119217819).
dTDP-glucose => dTDP-4-oxo-6-deoxy-D-glucose. dTDP-glucose <=> dTDP-4-oxo-6-deoxy-D-glucose + H2O (R06513, EC 4.2.1.46). Catalysed by dTDP-glucose 4,6-dehydratase: 119220803.
D-Mannose 6-phosphate => 3-Deoxy-D-glycero-D-galacto-non-2-ulopyranosonate 9-phosphate. Phosphoenolpyruvate + D-Mannose 6-phosphate + H2O <=> 3-Deoxy-D-glycero-D-galacto-non-2-ulopyranosonate 9-phosphate + Orthophosphate (R11439, EC 2.5.1.132). Catalysed by sialic acid synthase: nansa.
3-Deoxy-D-glycero-D-galacto-non-2-ulopyranosonate => CMP-3-deoxy-D-glycero-D-galacto-non-2-ulopyranosonate. CTP + 3-Deoxy-D-glycero-D-galacto-non-2-ulopyranosonate <=> Diphosphate + CMP-3-deoxy-D-glycero-D-galacto-non-2-ulopyranosonate (R11441, EC 2.7.7.92). Catalysed by N-acylneuraminate/3-deoxy-D-glycero-D-galacto-nononate cytidylyltransferase: cmasa.
GDP-mannose => GDP-4-dehydro-6-deoxy-D-mannose. GDP-mannose <=> GDP-4-dehydro-6-deoxy-D-mannose + H2O (R00888, EC 4.2.1.47). Catalysed by GDPmannose 4,6-dehydratase: gmds (119216511).
D-Mannose 1-phosphate <=> GDP-mannose. GTP + D-Mannose 1-phosphate <=> Diphosphate + GDP-mannose (R00885, EC 2.7.7.13). Catalysed by mannose-1-phosphate guanylyltransferase: gmppaa (119229078), gmppb (119230117).
N-Glycoloyl-neuraminate <=> CMP-N-glycoloylneuraminate. CTP + N-Glycoloyl-neuraminate <=> Diphosphate + CMP-N-glycoloylneuraminate (R04215, EC 2.7.7.43). Catalysed by N-acylneuraminate/3-deoxy-D-glycero-D-galacto-nononate cytidylyltransferase: cmasa.
N-Acetylneuraminate => N-Acetyl-D-mannosamine. N-Acetylneuraminate <=> N-Acetyl-D-mannosamine + Pyruvate (R01811, EC 4.1.3.3). Catalysed by N-acetylneuraminate lyase: npl (119216220).
D-Glucose 1-phosphate <=> UDP-glucose. UTP + D-Glucose 1-phosphate <=> Diphosphate + UDP-glucose (R00289, EC 2.7.7.9). Catalysed by UTP--glucose-1-phosphate uridylyltransferase: ugp2b (119213856), 119217933.
N-Acetyl-alpha-D-glucosamine 1-phosphate => UDP-N-acetyl-alpha-D-glucosamine. UTP + N-Acetyl-alpha-D-glucosamine 1-phosphate <=> Diphosphate + UDP-N-acetyl-alpha-D-glucosamine (R00416, EC 2.7.7.23). Catalysed by UDP-N-acetylglucosamine/UDP-N-acetylgalactosamine diphosphorylase: uap1 (119216556), uap1l1 (119226661).

Name of this pathway: O-Antigen nucleotide sugar biosynthesis - Pungitius pungitius (ninespine stickleback)
KEGG pathway ppug00541
Class: Metabolism > Glycan biosynthesis and metabolism

[Modules complete in this genome]
CMP-Neu5Ac/Neu5Gc biosynthesis, animals, UDP-GlcNAc => CMP-Neu5Ac => CMP-Neu5Gc (M00955)
